Arginine biosynthesis - Leuconostoc koreense
KEGG pathway lkn00220
Organism: Leuconostoc koreense (Prokaryotes > Bacteria > Bacilli > Leuconostoc)
The steps and any description are KEGG's general ones. This genome's genes are matched to them by orthology.
Only part of this genome's gene assignments is listed here.
Class: Metabolism > Amino acid metabolism

[Arginine biosynthesis, ornithine => arginine (module M00844, complete in this genome)]
1. Carbamoyl phosphate + L-Ornithine => L-Citrulline. Carbamoyl phosphate + L-Ornithine <=> Orthophosphate + L-Citrulline (R01398, EC 2.1.3.3). Catalysed by ornithine carbamoyltransferase: argF (FGL74_02030).
2. L-Citrulline + L-Aspartate => N-(L-Arginino)succinate. ATP + L-Citrulline + L-Aspartate <=> AMP + Diphosphate + N-(L-Arginino)succinate (R01954, EC 6.3.4.5). Catalysed by argininosuccinate synthase: FGL74_02040.
3. N-(L-Arginino)succinate => L-Arginine + Fumarate. N-(L-Arginino)succinate <=> Fumarate + L-Arginine (R01086, EC 4.3.2.1). Catalysed by argininosuccinate lyase: argH (FGL74_02035).

[Further reactions]
  N-Acetyl-L-glutamate => N-Acetyl-L-glutamate 5-phosphate. ATP + N-Acetyl-L-glutamate <=> ADP + N-Acetyl-L-glutamate 5-phosphate (R02649, EC 2.7.2.8). Catalysed by acetylglutamate kinase: argB (FGL74_04895).
  Ammonia => L-Glutamine. ATP + L-Glutamate + Ammonia <=> ADP + Orthophosphate + L-Glutamine (R00253, EC 6.3.1.2). Catalysed by glutamine synthetase: glnA (FGL74_08110).
  L-Glutamine => Ammonia. L-Glutamine + H2O <=> L-Glutamate + Ammonia (R00256, EC 3.5.1.2). Catalysed by phosphoribosylformylglycinamidine synthase subunit PurQ / glutaminase: purQ (FGL74_08135).

[Modules complete in this genome]
  Ornithine biosynthesis, glutamate => ornithine (M00028)
  Arginine biosynthesis, ornithine => arginine (M00844)
